One subsystem of AGORA2 Bacteroides luti DSM 26991, a genome-scale metabolic model of Bacteroides luti DSM 26991, version 2.01: 6 reactions and 1 gene.

1. arabinotriose arabinosidase, periplasmatic
   Arabinotriose + 2 H2O => 3 L-arabinose  (periplasm)

2. Cellulose degradation, assumed extracellular, periplasmatic
   Cellulose, chain length 500 glc_D assumed, DOI: 10.1002/anie.200460587 + 499 H2O => 500 D-glucose  (periplasm)

3. a-galactosidase (melibiose), EC 3.2.1.22
   H2O + Melibiose => D-Galactose + D-glucose  (cytosol)
   Genes: BUC21_RS11940

4. a-galactosidase (stachyose), EC 3.2.1.22
   H2O + Stachyose <=> D-Galactose + Raffinose  (cytosol)
   Genes: BUC21_RS11940

5. Raffinose galactohydrolase, EC 3.2.1.22
   H2O + Raffinose => D-Galactose + Sucrose  (cytosol)
   Genes: BUC21_RS11940

6. sucrose hydrolyzing enzyme, EC 3.2.1.26
   H2O + Sucrose => D-Fructose + D-glucose  (cytosol)

Subsystem: Plant polysaccharide degradation